cutin biosynthesis

Organism: Solanum lycopersicum
Source: TomatoCyc table of 20230103 (computationally predicted pathway/genome database)

Identifier: PWY-321
Synonyms: cutin monomer biosynthesis
Pathway class: Epidermal Structures; Fatty Acid and Lipid Biosynthesis
Evidence in the reference record: experimental
References: PMID 18440267, 11493698, 17868380, 16404574

Summary (from the reference record of this pathway):
Above-ground epidermal surfaces of vascular plants are covered by a lipophilic layer known as the cuticle. The cuticle functions as a barrier to control the movement of gas, water and solute, as well as plant pathogens. Plant cuticles are composed of cutin and cuticular wax. Cutin is a polymer comprised of cutin monomers that are attached to each other by an ester linkage. Cutin monomers include C16 and C18 fatty acids and their derivatives, and glycerol. Among the fatty acid derivatives, ω-hydroxy-, polyhydroxy-, and epoxy-fatty acids are typical cutin monomers. α,ω-dicarboxylic acids are signatures of suberin (see suberin monomers biosynthesis), and are generally found in trace level in cutin. However, they count for more than 50% of cutin monomers in Arabidopsis. Among the enzymes characterized for the pathway, the Arabidopsis CYP86A8 and CYP94C1 both catalyze ω:-hydroxylation of fatty acids. However they displayed distinct substrate specificities. While, CYP86A8 was capable hydroxylate palmitate and stearate, but not expoxy fatty acids[PMID 11493698], CYP94C1 more effectively metabolized the latter[PMID 17868380]. A CYP P450 activity detected in soybean also had preference towards fatty acid epoxides.

Steps:
1. oleoyl-CoA + H2O => H+ + oleate + coenzyme A (EC 3.1.2.2; RXN-9666)
   enzyme: palmitoyl-CoA hydrolase, encoded by Solyc12g019490.2, Solyc09g042750.3, Solyc09g005390.3, Solyc06g076690.4, Solyc06g076680.5, Solyc01g094550.3, Solyc01g094530.4, Solyc01g091570.3, Solyc01g091560.2, Solyc01g091550.3
2. oleate + dioxygen + a reduced [NADPH-hemoprotein reductase] => 18-hydroxyoleate + an oxidized [NADPH-hemoprotein reductase] + H2O (EC 1.14.14.80; RXN-16400)
   enzyme: long-chain fatty acid omega-monooxygenase, encoded by Solyc10g083400.1, Solyc09g009707.1, Solyc09g009703.1, Solyc08g081220.1, Solyc06g076800.3, Solyc06g074420.1, Solyc01g094750.5, Solyc01g044551.1, Solyc01g010900.3
3. 18-hydroxyoleate + NADP+ => 18-oxo-oleate + NADPH + H+ (EC 1.1.1; RXN-16416)
   enzyme: 18-hydroxyoleate dehydrogenase, encoded by Solyc03g121600.4, Solyc06g035580.3, Solyc06g062600.3
4. 18-oxo-oleate + NADP+ + H2O => α,ω-9Z-octadecenedioate + NADPH + 2 H+ (EC 1.2.1; RXN-16417)
   no enzyme is linked to this step in the database
5. a hydroperoxy-fatty-acyl-[lipid] + oleate => 9,10-epoxystearate + a hydroxy-fatty-acyl-[lipid] (EC 1.11.2.3; RXN-9804)
   no enzyme is linked to this step in the database
   follows step 1
6. 9,10-epoxystearate + dioxygen + a reduced [NADPH-hemoprotein reductase] => 9,10-epoxy-18-hydroxystearate + H2O + an oxidized [NADPH-hemoprotein reductase] (EC 1.14.14.80; RXN-9805)
   enzyme: long-chain fatty acid omega-monooxygenase, encoded by Solyc10g083400.1, Solyc09g009707.1, Solyc09g009703.1, Solyc08g081220.1, Solyc06g076800.3, Solyc06g074420.1, Solyc01g094750.5, Solyc01g044551.1, Solyc01g010900.3
7. a hydroperoxy-fatty-acyl-[lipid] + 18-hydroxyoleate => 9,10-epoxy-18-hydroxystearate + a hydroxy-fatty-acyl-[lipid] (EC 1.11.2.3; RXN-1064)
   no enzyme is linked to this step in the database
   follows step 2
8. 9,10-epoxy-18-hydroxystearate + H2O => 9,10,18-trihydroxystearate (EC 3.3.2; RXN-1065)
   no enzyme is linked to this step in the database
   follows step 6
9. 9,10-epoxystearate + H2O => (9R,10S)-dihydroxystearate (EC 3.3.2; RXN-9806)
   no enzyme is linked to this step in the database
   follows step 5
10. (9R,10S)-dihydroxystearate + dioxygen + a reduced [NADPH-hemoprotein reductase] => 9,10,18-trihydroxystearate + H2O + an oxidized [NADPH-hemoprotein reductase] (EC 1.14.14.80; RXN-9807)
   enzyme: long-chain fatty acid omega-monooxygenase, encoded by Solyc10g083400.1, Solyc09g009707.1, Solyc09g009703.1, Solyc08g081220.1, Solyc06g076800.3, Solyc06g074420.1, Solyc01g094750.5, Solyc01g044551.1, Solyc01g010900.3
11. palmitoyl-CoA + H2O => H+ + palmitate + coenzyme A (EC 3.1.2.2; PALMITOYL-COA-HYDROLASE-RXN)
   enzyme: palmitoyl-CoA thioesterase, encoded by Solyc06g064640.3, Solyc12g019490.2, Solyc09g042750.3, Solyc01g094550.3, Solyc01g094530.4
   enzyme: palmitoyl-CoA hydrolase, encoded by Solyc09g005390.3, Solyc06g076690.4, Solyc06g076680.5, Solyc01g091570.3, Solyc01g091560.2, Solyc01g091550.3
12. palmitate + dioxygen + a reduced [NADPH-hemoprotein reductase] => 16-hydroxypalmitate + an oxidized [NADPH-hemoprotein reductase] + H2O (EC 1.14.14.80; RXN-16398)
   enzyme: long-chain fatty acid omega-monooxygenase, encoded by Solyc10g083400.1, Solyc09g009707.1, Solyc09g009703.1, Solyc08g081220.1, Solyc06g076800.3, Solyc06g074420.1, Solyc01g094750.5, Solyc01g044551.1, Solyc01g010900.3
13. 16-hydroxypalmitate + NADP+ => H+ + 16-oxo-palmitate + NADPH (EC 1.1.1; RXN-9802)
   enzyme: 16-hydroxypalmitate dehydrogenase, encoded by Solyc03g121600.4, Solyc06g035580.3, Solyc06g062600.3
14. 16-oxo-palmitate + NADP+ + H2O => 2 H+ + hexadecanedioate + NADPH (EC 1.2.1; RXN-9803)
   no enzyme is linked to this step in the database
15. 16-hydroxypalmitate + coenzyme A + ATP => 16-hydroxypalmitoyl-CoA + diphosphate + AMP (EC 6.2.1.3; RXN-16389)
   enzyme: long-chain-fatty-acid--CoA ligase, encoded by Solyc12g009040.3, Solyc11g018580.2, Solyc09g075790.3, Solyc09g075770.3, Solyc08g082280.4, Solyc08g008310.3, Solyc07g054475.1, Solyc07g045290.3, Solyc05g041520.1, Solyc03g078320.1, Solyc03g078310.1, Solyc02g088710.4, Solyc01g109180.4, Solyc01g104210.3, Solyc01g099100.4, Solyc01g095750.3, Solyc01g079240.3
   follows step 12
16. 16-hydroxypalmitoyl-CoA + NADPH + dioxygen + H+ => 10,16-dihydroxypalmitoyl-CoA + NADP+ + H2O (EC 1.14.13; RXN-1062)
   no enzyme is linked to this step in the database

Genes (40): Solyc12g019490, Solyc09g042750, Solyc09g005390, Solyc06g076690, Solyc06g076680, Solyc01g094550, Solyc01g094530, Solyc01g091570, Solyc01g091560, Solyc01g091550, Solyc10g083400, Solyc09g009707, Solyc09g009703, Solyc08g081220, Solyc06g076800, Solyc06g074420, Solyc01g094750, Solyc01g044551, Solyc01g010900, Solyc03g121600, Solyc06g035580, Solyc06g062600, Solyc06g064640, Solyc12g009040, Solyc11g018580, Solyc09g075790, Solyc09g075770, Solyc08g082280, Solyc08g008310, Solyc07g054475, Solyc07g045290, Solyc05g041520, Solyc03g078320, Solyc03g078310, Solyc02g088710, Solyc01g109180, Solyc01g104210, Solyc01g099100, Solyc01g095750, Solyc01g079240
